# Cysteine and methionine metabolism - Chryseobacterium balustinum
KEGG pathway cbp00270
Organism: Chryseobacterium balustinum (Prokaryotes > Bacteria > Bacteroidota > Chryseobacterium)
Derived from the reference map by orthology, which does not show that the pathway is active here.
Class: Metabolism > Amino acid metabolism

Cysteine and methionine are sulfur-containing amino acids. Cysteine is synthesized from serine through different pathways in different organism groups. In bacteria and plants, cysteine is converted from serine (via acetylserine) by transfer of hydrogen sulfide. In animals, methionine-derived homocysteine is used as sulfur source and its condensation product with serine (cystathionine) is converted to cysteine. Cysteine is metabolized to pyruvate in multiple routes. Methionine is an essential amino acid, which animals cannot synthesize. In bacteria and plants, methionine is synthesized from aspartate. S-Adenosylmethionine (SAM), synthesized from methionine and ATP, is a methyl group donor in many important transfer reactions including DNA methylation for regulation of gene expression. SAM may also be used to regenerate methionine in the methionine salvage pathway.

Cysteine biosynthesis, homocysteine + serine => cysteine (module M00338, complete in this genome):
Step 1: L-Serine + L-Homocysteine => L-Cystathionine. L-Serine + L-Homocysteine <=> L-Cystathionine + H2O (R01290, EC 4.2.1.22). Catalysed by cystathionine beta-synthase: EB354_06945, EB354_15155.
Step 2: L-Cystathionine <=> L-Cysteine. L-Cystathionine + H2O <=> L-Cysteine + Ammonia + 2-Oxobutanoate (R01001, EC 4.4.1.1). Catalysed by cystathionine gamma-lyase: EB354_04250.

Methionine degradation (module M00035, partly present):
Step 1: L-Methionine => S-Adenosyl-L-methionine. Orthophosphate + Diphosphate + S-Adenosyl-L-methionine <=> ATP + L-Methionine + H2O (R00177, EC 2.5.1.6). Catalysed by S-adenosylmethionine synthetase: EB354_21290.
Step 2: S-Adenosyl-L-methionine => S-Adenosyl-L-homocysteine. Reaction R04858. No gene is listed for this step.
Step 3: S-Adenosyl-L-homocysteine => L-Homocysteine. S-Adenosyl-L-homocysteine + H2O <=> Adenosine + L-Homocysteine (R00192, EC 3.13.2.1). Catalysed by adenosylhomocysteinase: EB354_14690.
Step 4: L-Serine + L-Homocysteine => L-Cystathionine. Reaction R01290 (EB354_06945, EB354_15155), as in step 1 of module M00338.

Further reactions:
- 5'-Methylthioadenosine => 5-Methylthio-D-ribose. 5'-Methylthioadenosine + H2O <=> Adenine + 5-Methylthio-D-ribose (R01401, EC 3.2.2.9). Catalysed by adenosylhomocysteine nucleosidase: EB354_07495.
- L-Aspartate => 4-Phospho-L-aspartate. ATP + L-Aspartate <=> ADP + 4-Phospho-L-aspartate (R00480, EC 2.7.2.4). Catalysed by aspartate kinase: EB354_15075.
- 4-Phospho-L-aspartate => L-Aspartate 4-semialdehyde. L-Aspartate 4-semialdehyde + Orthophosphate + NADP+ <=> 4-Phospho-L-aspartate + NADPH + H+ (R02291, EC 1.2.1.11). Catalysed by aspartate-semialdehyde dehydrogenase: EB354_18665.
- L-Homocysteine => L-Methionine. 5-Methyltetrahydrofolate + L-Homocysteine <=> Tetrahydrofolate + L-Methionine (R00946, EC 2.1.1.13). Catalysed by 5-methyltetrahydrofolate--homocysteine methyltransferase: EB354_17695.
- L-Homocysteine => L-Methionine. 5-Methyltetrahydropteroyltri-L-glutamate + L-Homocysteine <=> Tetrahydropteroyltri-L-glutamate + L-Methionine (R04405, EC 2.1.1.14). Catalysed by 5-methyltetrahydropteroyltriglutamate--homocysteine methyltransferase: EB354_06305.
- S-Adenosyl-L-homocysteine => S-Ribosyl-L-homocysteine. S-Adenosyl-L-homocysteine + H2O <=> S-Ribosyl-L-homocysteine + Adenine (R00194, EC 3.2.2.9). Catalysed by adenosylhomocysteine nucleosidase: EB354_07495.
- L-Serine <=> O-Acetyl-L-serine. L-Serine + Acetyl-CoA <=> O-Acetyl-L-serine + CoA (R00586, EC 2.3.1.30). Catalysed by serine O-acetyltransferase: EB354_18515.
- L-Methionine => Methanethiol. L-Methionine + H2O <=> Methanethiol + Ammonia + 2-Oxobutanoate (R00654, EC 4.4.1.11). Catalysed by methionine-gamma-lyase: EB354_12985.
- 2-Oxobutanoate <=> (S)-2-Aminobutanoate. (S)-2-Aminobutanoate + 2-Oxoglutarate <=> 2-Oxobutanoate + L-Glutamate (R10991, EC 2.6.1.42). Catalysed by branched-chain amino acid aminotransferase: EB354_07315.
- O-Succinyl-L-homoserine => L-Homocysteine. O-Succinyl-L-homoserine + Hydrogen sulfide <=> L-Homocysteine + Succinate (R01288, EC 2.5.1.-). Catalysed by O-succinylhomoserine sulfhydrylase: EB354_17705.
- L-Cysteine <=> Pyruvate. L-Cysteine + H2O <=> Hydrogen sulfide + Pyruvate + Ammonia (R00782, EC 4.4.1.1). Catalysed by cystathionine gamma-lyase: EB354_04250.
- 3-Sulfino-L-alanine => 3-Sulfinylpyruvate. 3-Sulfino-L-alanine + 2-Oxoglutarate <=> 3-Sulfinylpyruvate + L-Glutamate (R02619, EC 2.6.1.1). Catalysed by aspartate aminotransferase: EB354_01125, EB354_07415, EB354_08500.
- Mercaptopyruvate => Pyruvate. Mercaptopyruvate + Thioredoxin <=> Hydrogen sulfide + Pyruvate + Thioredoxin disulfide (R03105, EC 2.8.1.2). Catalysed by thiosulfate/3-mercaptopyruvate sulfurtransferase: EB354_19635.
- L-Cysteine <=> Mercaptopyruvate. L-Cysteine + 2-Oxoglutarate <=> Mercaptopyruvate + Glutamate (R00896, EC 2.6.1.1). Catalysed by aspartate aminotransferase: EB354_01125, EB354_07415, EB354_08500.
- L-Cysteate <=> 3-Sulfopyruvate. L-Cysteate + 2-Oxoglutarate <=> 3-Sulfopyruvate + L-Glutamate (R02433, EC 2.6.1.1). Catalysed by aspartate aminotransferase: EB354_01125, EB354_07415, EB354_08500.
- L-Cystine => Thiocysteine. L-Cystine + H2O <=> Pyruvate + Ammonia + Thiocysteine (R02408, EC 4.4.1.1). Catalysed by cystathionine gamma-lyase: EB354_04250.
- L-Serine => Dehydroalanine. L-Serine <=> Dehydroalanine + H2O (R00590, EC 4.3.1.17). Catalysed by L-serine dehydratase: EB354_13715.
- O-Phospho-L-serine <=> 3-Phosphonooxypyruvate. O-Phospho-L-serine + 2-Oxoglutarate <=> 3-Phosphonooxypyruvate + L-Glutamate (R04173, EC 2.6.1.52). Catalysed by phosphoserine aminotransferase: serC (EB354_08545).
- 3-Phosphonooxypyruvate <=> 3-Phospho-D-glycerate. 3-Phospho-D-glycerate + NAD+ <=> 3-Phosphonooxypyruvate + NADH + H+ (R01513, EC 1.1.1.95). Catalysed by D-3-phosphoglycerate dehydrogenase / 2-oxoglutarate reductase: EB354_05890, EB354_08550, EB354_21240.
- L-Methionine S-oxide => L-Methionine. L-Methionine + Thioredoxin disulfide + H2O <=> L-Methionine S-oxide + Thioredoxin (R02025, EC 1.8.4.14). Catalysed by L-methionine (R)-S-oxide reductase: EB354_13900.
- (2R)-3-Sulfolactate <=> 3-Sulfopyruvate. (2R)-3-Sulfolactate + NAD+ <=> 3-Sulfopyruvate + NADH + H+ (R07136, EC 1.1.1.37). Catalysed by malate dehydrogenase: EB354_04175.

Compounds on the reference map, across all species:
S-Adenosyl-L-methionine; S-Adenosyl-L-homocysteine; Pyruvate; L-Alanine; L-Aspartate; Glutathione; Sulfate; L-Serine; L-Methionine; Sulfite; L-Cysteine; 2-Oxobutanoate; L-Homocysteine; 5'-Methylthioadenosine; 3-Phospho-D-glycerate; L-Homoserine; Hydrogen sulfide; Methanethiol; L-Aspartate 4-semialdehyde; L-Cystine; L-Cysteate; 3-Sulfino-L-alanine; D-Cysteine; Mercaptopyruvate; O-Acetyl-L-serine; O-Phospho-L-serine; O-Acetyl-L-homoserine; O-Phospho-L-homoserine; O-Succinyl-L-homoserine; S-Adenosylmethioninamine; 4-Methylthio-2-oxobutanoic acid; 1-Aminocyclopropane-1-carboxylate; L-Homocystine; Thiocysteine; Dehydroalanine; L-Cystathionine; (S)-2-Aminobutanoate; L-Methionine S-oxide; 4-Phospho-L-aspartate; 5-Methylthio-D-ribose; N-Formylmethionine; 3-Phosphonooxypyruvate; S-Inosyl-L-homocysteine; S-Ribosyl-L-homocysteine; S-Methyl-5-thio-D-ribose 1-phosphate; S-Methyl-5-thio-D-ribulose 1-phosphate; Nicotianamine; Aminoacyl-L-methionine; S-Glutathionyl-L-cysteine; 3-Sulfinylpyruvate; 3-Sulfopyruvate; 3-Mercaptolactate; S-Sulfo-L-cysteine; Ethylene; 3-(Methylthio)propanoate; Sulfur dioxide; 1-Deoxy-D-xylulose 5-phosphate; HSO3-; (S)-3-Sulfolactate; (2R)-3-Sulfolactate; 1,2-Dihydroxy-5-(methylthio)pent-1-en-3-one; 2,3-Diketo-5-methylthiopentyl-1-phosphate; 2-Hydroxy-3-keto-5-methylthiopentenyl-1-phosphate; N-Acyl-L-homoserine lactone; 5'-S-Methyl-5'-thioinosine; gamma-L-Glutamyl-L-2-aminobutyrate; Ophthalmate; S-Methyl-1-thio-D-xylulose 5-phosphate

Modules complete in this genome:
- Cysteine biosynthesis, homocysteine + serine => cysteine (M00338)

Related pathways:
- Glycolysis / Gluconeogenesis; Alanine, aspartate and glutamate metabolism; Glycine, serine and threonine metabolism; Valine, leucine and isoleucine biosynthesis; Taurine and hypotaurine metabolism; Glutathione metabolism; Pyruvate metabolism; Propanoate metabolism; Pantothenate and CoA biosynthesis; Terpenoid backbone biosynthesis; Sulfur metabolism
